One subsystem of Pseudomonas_syringae_pv._aesculi_str._2250_SEED_model (yw595/SEED), a genome-scale metabolic model of Pseudomonas amygdali pv. aesculi str. 2250: 4 reactions and 6 genes.
The model file names no subsystems; reactions are grouped by the subsystem or pathway that their identifiers have in BiGG, VMH, KEGG or MetaCyc, so a group may be only a fragment of its pathway.

reaction | equation | compartment | EC | gene rule | PMID
Carbonic acid hydro-lyase | H+ + H2CO3 <-> H2O + CO2 | cytosol | 4.2.1.1 | (peg.5282) or (peg.229) | -
ammonium-hydroxide:NAD(P)+ oxidoreductase | 3 NADPH + 5 H+ + Nitrite -> 2 H2O + 3 NADP + NH3 | cytosol | 1.7.1.4 | (peg.4715 and peg.4716) or (peg.4021) | -
ammonium-hydroxide:NADP+ oxidoreductase | 3 NADH + 5 H+ + Nitrite -> 2 H2O + 3 NAD + NH3 | cytosol | 1.7.1.4 | peg.4021 and peg.4022 and peg.4715 and peg.4716 | -
carbamate hydro-lyase | 2 H+ + Carbamate <-> CO2 + NH3 | cytosol | 4.2.1.104 | none (spontaneous) | -

Genes: peg.5282, peg.229, peg.4715, peg.4716, peg.4021, peg.4022

Subsystem: Nitrogen metabolism